One subsystem of 225915.5 (emmamglass/ProbioticsAndWomensHealth), a genome-scale metabolic model of Paenibacillus timonensis: 38 reactions.
The model file names no subsystems; reactions are grouped by the subsystem or pathway that their identifiers have in BiGG, VMH, KEGG or MetaCyc, so a group may be only a fragment of its pathway.

1. deoxycytidine transport via diffusion (extracellular to periplasm)
   Deoxycytidine [extracellular] <-> Deoxycytidine [cytosol]

2. Vitamin B6 Transport (Plasma Membrane)
   Pyridoxol [extracellular] <-> Pyridoxol [cytosol]

3. Cotransport of L-leucine and H+
   2 H+ [extracellular] + 2 L-Leucine [extracellular] <-> 2 H+ [cytosol] + 2 L-Leucine [cytosol]

4. magnesium transport in/out via permease (no H+), EC 1.A.35.-.-
   Mg [extracellular] <-> Mg [cytosol]

5. Cotransport of L-phenylalanine and H+
   2 L-Phenylalanine [extracellular] + 2 H+ [extracellular] <-> 2 L-Phenylalanine [cytosol] + 2 H+ [cytosol]

6. Nonpolar-Amino-Acid-Transporting Atpase, EC 3.6.3.22
   H2O [extracellular] + L-Tryptophan [extracellular] + ATP [cytosol] -> ADP [cytosol] + Phosphate [cytosol] + L-Tryptophan [cytosol] + H+ [cytosol]

7. Light_rxn_2
   3 ADP [cytosol] + 3 Phosphate [extracellular] + 14 H+ [extracellular] <-> 3 H2O [cytosol] + 3 ATP [cytosol] + 11 H+ [cytosol]

8. sulfate transport via sodium symport
   Sulfate [extracellular] + 2 Na+ [extracellular] <-> 2 Na+ [cytosol] + Sulfate [cytosol]

9. Folate Transport (Plasma Membrane)
   Folate [extracellular] <-> Folate [cytosol]

10. Riboflavin reversible mitochondrial transport
   Riboflavin [extracellular] <-> Riboflavin [cytosol]

11. Nicotinamide Transport
   Nicotinamide [extracellular] <-> Nicotinamide [cytosol]

12. Trans-Rxnbwi-115637.Ce.Maizeexp.Val_Val
   L-Valine [extracellular] + H+ [extracellular] <-> H+ [cytosol] + L-Valine [cytosol]

13. Light_rxn_1
   2 NADPH [cytosol] + O2 [cytosol] + 14 H+ [cytosol] -> 2 H2O [extracellular] + 2 NADP [cytosol] + 12 H+ [extracellular]

14. Chloride/Proton Antiport
   2 Cl- [extracellular] + H+ [extracellular] <-> H+ [cytosol] + 2 Cl- [cytosol]

15. TRANS-RXN0-240.cp
   BIOT [extracellular] <-> BIOT [cytosol]

16. L-proline transport via diffusion (extracellular to periplasm)
   L-Proline [extracellular] <-> L-Proline [cytosol]

17. Thiamine Transport Via Abc System, EC 7.6.2.p
   Thiamin [extracellular] + H2O [extracellular] + ATP [cytosol] -> ADP [cytosol] + Phosphate [cytosol] + H+ [cytosol] + Thiamin [cytosol]

18. deoxyadenosine transport via diffusion (extracellular to periplasm)
   Deoxyadenosine [extracellular] <-> Deoxyadenosine [cytosol]

19. Cobalt (Co+2) ABC transporter (periplasm)
   Co2+ [extracellular] + H2O [extracellular] + ATP [cytosol] <-> ADP [cytosol] + Phosphate [cytosol] + H+ [cytosol] + Co2+ [cytosol]

20. nitrite Reductase (Menaquinole-8, periplasm)
   3 Menaquinol 8 [extracellular] + H+ [extracellular] + Nitrite [extracellular] -> 3 Menaquinone 8 [cytosol] + 2 H2O [cytosol] + NH3 [cytosol]

21. Trithionate Reductase
   Trithionate [extracellular] + Menaquinol 8 [extracellular] <-> Sulfite [cytosol] + H2S2O3 [cytosol] + Menaquinone 8 [cytosol]

22. L-tyrosine transport via diffusion (extracellular to periplasm)
   L-Tyrosine [extracellular] <-> L-Tyrosine [cytosol]

23. Abc-Type Manganese Permease Complex, EC 3.6.3.35, 3.A.1.15.-, 7.2.2.c
   Mn2+ [extracellular] + H2O [extracellular] + ATP [cytosol] <-> Mn2+ [cytosol] + ADP [cytosol] + Phosphate [cytosol] + H+ [cytosol]

24. Nonpolar-Amino-Acid-Transporting Atpase, EC 3.6.3.22
   L-Proline [extracellular] + H2O [extracellular] + ATP [cytosol] -> ADP [cytosol] + Phosphate [cytosol] + H+ [cytosol] + L-Proline [cytosol]

25. calcium (Ca+2) transport via diffusion (extracellular to periplasm)
   Ca2+ [extracellular] <-> Ca2+ [cytosol]

26. Cotransport of L-methionine and H+
   2 L-Methionine [extracellular] + 2 H+ [extracellular] <-> 2 L-Methionine [cytosol] + 2 H+ [cytosol]

27. Cotransport of L-alanine and H+
   2 L-Alanine [extracellular] + 2 H+ [extracellular] <-> 2 L-Alanine [cytosol] + 2 H+ [cytosol]

28. Trans-Rxnbwi-115637.Ce.Maizeexp.Ile_Ile
   H+ [extracellular] + L-Isoleucine [extracellular] <-> H+ [cytosol] + L-Isoleucine [cytosol]

29. L-threonine transport via diffusion (extracellular to periplasm)
   L-Threonine [extracellular] <-> L-Threonine [cytosol]

30. aspartate-glutamate peroxisomal shuttle
   L-Glutamate [extracellular] + L-Aspartate [extracellular] <-> L-Glutamate [cytosol] + L-Aspartate [cytosol]

31. Trans-Rxnbwi-115637.Ce.Maizeexp.Asn_Asn
   H+ [extracellular] + L-Asparagine [extracellular] <-> H+ [cytosol] + L-Asparagine [cytosol]

32. D-Glucose Transport Via Pep:Pyr Pts
   D-Glucose [extracellular] + Phosphoenolpyruvate [cytosol] -> Pyruvate [cytosol] + D-glucose-6-phosphate [cytosol]

33. Cotransport of L-histidine and H+
   2 H+ [extracellular] + 2 L-Histidine [extracellular] <-> 2 H+ [cytosol] + 2 L-Histidine [cytosol]

34. sodium independent glutamine/arginine exchange
   L-Arginine [extracellular] + L-Glutamine [extracellular] <-> L-Arginine [cytosol] + L-Glutamine [cytosol]

35. Cotransport of L-glycine and H+
   2 Glycine [extracellular] + 2 H+ [extracellular] <-> 2 Glycine [cytosol] + 2 H+ [cytosol]

36. Cotransport of L-serine and H+
   2 L-Serine [extracellular] + 2 H+ [extracellular] <-> 2 L-Serine [cytosol] + 2 H+ [cytosol]

37. Cotransport of L-cysteine and H+
   2 H+ [extracellular] + 2 L-Cysteine [extracellular] <-> 2 H+ [cytosol] + 2 L-Cysteine [cytosol]

38. L-Lysine Transport Out Via Proton Antiport Reversible
   L-Lysine [extracellular] + H+ [extracellular] <-> L-Lysine [cytosol] + H+ [cytosol]

Subsystem: Transport